(R)-pantothenate biosynthesis in Pedobacter metabolipauper

Class: Cofactor biosynthesis. Proteins placed by automatic annotation (unreviewed entries).

Sub-pathway: (R)-pantoate from 3-methyl-2-oxobutanoate
Step 1 of 2: 3-methyl-2-oxobutanoate hydroxymethyltransferase (EC 2.1.2.11). Genes: panB (ATK78_3653, A0A4R6SU05)
  (6R)-5,10-methylene-5,6,7,8-tetrahydrofolate + 3-methyl-2-oxobutanoate + H2O = 2-dehydropantoate + (6S)-5,6,7,8-tetrahydrofolate [RHEA:11824]

Sub-pathway: beta-alanine from L-aspartate
Step 1 of 1: aspartate 1-decarboxylase (EC 4.1.1.11). Genes: panD (ATK78_1527, A0A4R6SW96)
  L-aspartate + H(+) = beta-alanine + CO2 [RHEA:19497]

Sub-pathway: (R)-pantothenate from (R)-pantoate and beta-alanine
Step 1 of 1: pantoate--beta-alanine ligase (AMP-forming) (EC 6.3.2.1). Genes: panC (ATK78_1528, A0A4R6SXK0)
  (R)-pantoate + beta-alanine + ATP = (R)-pantothenate + AMP + diphosphate + H(+) [RHEA:10912]
